Thiamine diphosphate biosynthesis in Maribacter luteus

Class: Cofactor biosynthesis. Proteins placed by automatic annotation (unreviewed entries).

Sub-pathway: thiamine diphosphate from thiamine phosphate
Step 1 of 1: thiamine-phosphate kinase (EC 2.7.4.16). Genes: thiL (GJ691_08630, A0A6I2MPN1)
  thiamine phosphate + ATP = thiamine diphosphate + ADP [RHEA:15913]
